Inositol phosphate metabolism - Emergencia timonensis
KEGG pathway etm00562
Organism: Emergencia timonensis (Prokaryotes > Bacteria > Clostridia > Emergencia)
Projected from a reference pathway through KEGG orthologs, so not all of it need apply to this organism.
Class: Metabolism > Carbohydrate metabolism

## Reactions
* 2,4,6/3,5-Pentahydroxycyclohexanone <=> 3D-3,5/4-Trihydroxycyclohexane-1,2-dione. 2,4,6/3,5-Pentahydroxycyclohexanone <=> 3D-3,5/4-Trihydroxycyclohexane-1,2-dione + H2O (R02782, EC 4.2.1.44). Catalysed by inosose dehydratase: CE91St48_33770, CE91St48_33850.
* 3-Oxopropanoate => Acetyl-CoA. 3-Oxopropanoate + CoA + NAD+ <=> Acetyl-CoA + CO2 + NADH + H+ (R00705, EC 1.2.1.18, 1.2.1.27). Catalysed by malonate-semialdehyde dehydrogenase (acetylating) / methylmalonate-semialdehyde dehydrogenase: iolA (CE91St48_21760).
* 3-Oxopropanoate => Acetyl-CoA. 3-Oxopropanoate + CoA + NADP+ <=> Acetyl-CoA + CO2 + NADPH + H+ (R00706, EC 1.2.1.18). Catalysed by malonate-semialdehyde dehydrogenase (acetylating) / methylmalonate-semialdehyde dehydrogenase: iolA.
* Glycerone phosphate => D-Glyceraldehyde 3-phosphate. D-Glyceraldehyde 3-phosphate <=> Glycerone phosphate (R01015, EC 5.3.1.1). Catalysed by triosephosphate isomerase (TIM): tpi (CE91St48_20760).
